Translation factors in Candidatus Vesicomyosocius okutanii HA

Genome GCF_000010405.1 (Gammaproteobacteria); 11 of 21 orthologous groups present.

- TufA, Translation elongation factor EF-Tu, a GTPase (COG0050): COSY_RS00820 (WP_011929567.1, 396 aa)
- Pth, Peptidyl-tRNA hydrolase (COG0193; EC 3.1.1.29): COSY_RS04875 (WP_011930335.1, 193 aa)
  an N-acyl-L-alpha-aminoacyl-tRNA + H2O = an N-acyl-L-amino acid + a tRNA + H(+)
- PrfA, Protein chain release factor RF1 (COG0216): COSY_RS03395 (WP_011930058.1, 361 aa)
- Efp, Translation elongation factor P (EF-P)/translation initiation factor 5A (eIF-5A) (COG0231): COSY_RS00745 (WP_011929555.1, 187 aa)
- Tsf, Translation elongation factor EF-Ts (COG0264): COSY_RS04900 (WP_011930340.1, 290 aa)
- InfC, Translation initiation factor IF-3 (COG0290): COSY_RS02980 (WP_083754326.1, 177 aa)
- InfA, Translation initiation factor IF-1 (COG0361): COSY_RS03900 (WP_011930150.1, 72 aa)
- FusA, Translation elongation factor EF-G, a GTPase (COG0480): COSY_RS00815 (WP_011929566.1, 700 aa)
- InfB, Translation initiation factor IF-2, a GTPase (COG0532): COSY_RS00290 (WP_011929466.1, 815 aa)
- PrfB, Protein chain release factor PrfB (COG1186): COSY_RS01375 (WP_011929677.1, 364 aa)
- PrfC, Peptide chain release factor RF-3 (COG4108): COSY_RS01430 (WP_011929688.1, 523 aa)
Not found in this genome: SUI1 (COG0023), SUI2 (COG1093), GCD2 (COG1184), eRF1 (COG1503), GCD7 (COG1601), TIF6 (COG1976), EFB1 (COG2092), SelB (COG3276), TEF1 (COG5256), GCD11 (COG5257)
